Protein homeostasis > proteolysis > metallopeptidase activities > carboxypeptidase activities > M14-class carboxypeptidase
Micromonas commoda, MapMan bin assignment (PLAZA 5.0)

Identifier: 19.4.5.7.1
Parent bin: Protein homeostasis > proteolysis > metallopeptidase activities > carboxypeptidase activities

Genes assigned to this bin (1):
- MCO16G405
